Organism: Homo sapiens

Components:
OXLD1 (Oxidoreductase-like domain-containing protein 1, UniProt Q5BKU9)
RNASE13 (Probable inactive ribonuclease-like protein 13, UniProt Q5GAN3)

hu.MAP: huMAP3_01530.1
Evidence: machine learning method evidence used in automatic assertion (ECO:0008004)

Complex: Predicted complex OXLD1-RNASE13
Complex Portal accession: CPX-17799